Pathway: Cationic antimicrobial peptide (CAMP) resistance - Corynebacterium phocae
KEGG pathway cpho01503
Organism: Corynebacterium phocae (Prokaryotes > Bacteria > Actinomycetota > Corynebacterium)
Derived from the reference map by orthology, which does not show that the pathway is active here.
Class: Human Diseases > Drug resistance: antimicrobial

Genes:
  CPHO_12375: N-acetylmuramoyl-L-alanine amidase [K01448; EC 3.5.1.28]
  CPHO_00120: peptidylprolyl isomerase [K03767; EC 5.2.1.8]
